Organism: Physcomitrium patens
Source: MapMan bin assignment (MapMan store resource 542)

A-class (13):
pp3c10_14020v3.1, pp3c14_15250v3.1, pp3c14_15310v3.1, pp3c17_6480v3.1, pp3c1_28210v3.1, pp3c20_15610v3.1, pp3c23_7840v3.1, pp3c24_5790v3.1, pp3c24_9710v3.1, pp3c2_10280v3.1, pp3c3_27750v3.1, pp3c3_28160v3.1, pp3c8_5750v3.1

B-class (5):
pp3c25_710v3.1, pp3c24_9700v3.1, pp3c16_6720v3.1, pp3c6_16690v3.1, pp3c5_10240v3.1

C-class (6):
pp3c10_2770v3.1, pp3c16_12190v3.1, pp3c1_26930v3.1, pp3c27_4610v3.1, pp3c2_19550v3.1, pp3c5_3390v3.1

D-class (2):
pp3c10_190v3.1, pp3c12_8140v3.1

E-class (5):
pp3c5_21410v3.1, pp3c16_17470v3.1, pp3c6_11710v3.1, pp3c25_7430v3.1, pp3c16_17460v3.1

F-class (5):
pp3c11_7740v3.1, pp3c1_7170v3.1, pp3c5_220v3.1, pp3c6_28860v3.1, pp3c7_25690v3.1

G-class (4):
pp3c11_11200v3.1, pp3c1_12070v3.1, pp3c2_24890v3.1, pp3c11_11290v3.1

H-class (6):
pp3c21_9230v3.1, pp3c2_30870v3.1, pp3c11_1230v3.1, pp3c3_25940v3.1, pp3c22_7010v3.1, pp3c1_2270v3.1

MapMan bin: Vesicle trafficking > multi-pathway trafficking regulation > vesicle tethering > RAB-GTPase activities
Identifier: 22.5.2.1
Parent bin: Vesicle trafficking > multi-pathway trafficking regulation > vesicle tethering
Child terms with annotated genes: Vesicle trafficking > multi-pathway trafficking regulation > vesicle tethering > RAB-GTPase activities > A-class RAB GTPase (13); Vesicle trafficking > multi-pathway trafficking regulation > vesicle tethering > RAB-GTPase activities > B-class RAB GTPase (5); Vesicle trafficking > multi-pathway trafficking regulation > vesicle tethering > RAB-GTPase activities > C-class RAB GTPase (6); Vesicle trafficking > multi-pathway trafficking regulation > vesicle tethering > RAB-GTPase activities > D-class RAB GTPase (2); Vesicle trafficking > multi-pathway trafficking regulation > vesicle tethering > RAB-GTPase activities > E-class RAB GTPase (5); Vesicle trafficking > multi-pathway trafficking regulation > vesicle tethering > RAB-GTPase activities > F-class RAB GTPase (5); Vesicle trafficking > multi-pathway trafficking regulation > vesicle tethering > RAB-GTPase activities > G-class RAB GTPase (4); Vesicle trafficking > multi-pathway trafficking regulation > vesicle tethering > RAB-GTPase activities > H-class RAB GTPase (6)
